Organism: Allolucifera butyrica. Proteins placed by automatic annotation (unreviewed entries).

Sub-pathway: L-tryptophan from chorismate
Step 1 of 5: anthranilate synthase (EC 4.1.3.27). Genes: trpE (LUCI_1896, A0A498R6X0)
  chorismate + L-glutamine = anthranilate + pyruvate + L-glutamate + H(+) [RHEA:21732]
Step 2 of 5: anthranilate phosphoribosyltransferase (EC 2.4.2.18). Genes: trpD (LUCI_1894, A0A498RBY5)
  N-(5-phospho-beta-D-ribosyl)anthranilate + diphosphate = 5-phospho-alpha-D-ribose 1-diphosphate + anthranilate [RHEA:11768]
Step 3 of 5: phosphoribosylanthranilate isomerase (EC 5.3.1.24). Genes: trpF (LUCI_1892, A0A498R206)
  N-(5-phospho-beta-D-ribosyl)anthranilate = 1-(2-carboxyphenylamino)-1-deoxy-D-ribulose 5-phosphate [RHEA:21540]
Step 4 of 5: indole-3-glycerol-phosphate synthase (EC 4.1.1.48). Genes: trpC (LUCI_1893, A0A498R6Y9)
  1-(2-carboxyphenylamino)-1-deoxy-D-ribulose 5-phosphate + H(+) = (1S,2R)-1-C-(indol-3-yl)glycerol 3-phosphate + CO2 + H2O [RHEA:23476]
Step 5 of 5: tryptophan synthase (EC 4.2.1.20). Genes: trpB (LUCI_0266, A0A498R2R7), trpA (LUCI_1890, A0A498R5C3), trpB (LUCI_1891, A0A498R6G4)
  (1S,2R)-1-C-(indol-3-yl)glycerol 3-phosphate + L-serine = D-glyceraldehyde 3-phosphate + L-tryptophan + H2O [RHEA:10532]

Pathway: L-tryptophan biosynthesis (amino-acid biosynthesis) in Allolucifera butyrica.
